AGORA2 Shigella sonnei 3226 85: Glycerophospholipid metabolism (part 2 of 2)
Organism: Shigella sonnei 3226 85
189 reactions and 31 genes.

- CDP-1,2-dianteisoheptadecanoylglycerol (14-methyl-hexadecanoyl, anteiso-C17) + Glycerol 3-phosphate -> CMP + proton + Phosphatidylglycerophosphate (14-methyl-hexadecanoyl, anteiso-C17) in the cytosol. anteisoheptadecanoyl-CDPdiacylglycerolsn-glycerol-3-phosphate 3-phosphatidyltransferase (EC 2.7.8.5), encoded by Shigella_sonnei_3226_85__.RAST.CDS.1791. MetaNetX MNXR28717.
- Water + Phosphatidylglycerophosphate (14-methyl-hexadecanoyl, anteiso-C17) -> Phosphatidylglycerol (14-methyl-hexadecanoyl, anteiso-C17) + hydrogenphosphate in the cytosol. anteisoheptadecanoyl-Phosphatidylglycerophosphate phosphohydrolase (EC 3.1.3.27), encoded by Shigella_sonnei_3226_85__.RAST.CDS.836 or (Shigella_sonnei_3226_85__.RAST.CDS.2638 or Shigella_sonnei_3226_85__.RAST.CDS.2639). MetaNetX MNXR28723.
- CDP-1,2-dianteisoheptadecanoylglycerol (14-methyl-hexadecanoyl, anteiso-C17) + L-serine -> CMP + proton + Phosphatidylserine (14-methyl-hexadecanoyl, anteiso-C17) in the cytosol. anteisoheptadecanoyl-CDPdiacylglycerol-serine O-phosphatidyltransferase (EC 2.7.8.8), encoded by Shigella_sonnei_3226_85__.RAST.CDS.3664. MetaNetX MNXR28684.
- proton + Phosphatidylserine (14-methyl-hexadecanoyl, anteiso-C17) -> Carbon dioxide + Phosphatidylethanolamine (14-methyl-hexadecanoyl, anteiso-C17) in the cytosol. anteisoheptadecanoyl-phosphatidylserine decarboxylase (EC 4.1.1.65), encoded by Shigella_sonnei_3226_85__.RAST.CDS.66. MetaNetX MNXR28690.
- Glycerol 3-phosphate + proton + fa1coa,Iso-C14:0 CoA Isotetradecanoyl-CoA -> 1-isotetradecanoyl-sn-glycerol 3-phosphate (12-methyl-tridecanoyl, iso-C14) + Coenzyme A in the cytosol. isotetradecanoyl-glycerol-3-phosphate O-acyltransferase (EC 2.3.1.15), encoded by Shigella_sonnei_3226_85__.RAST.CDS.5261 or (Shigella_sonnei_3226_85__.RAST.CDS.4199 and Shigella_sonnei_3226_85__.RAST.CDS.1681). MetaNetX MNXR28664.
- 1-isotetradecanoyl-sn-glycerol 3-phosphate (12-methyl-tridecanoyl, iso-C14) + fa1coa,Iso-C14:0 CoA Isotetradecanoyl-CoA -> Coenzyme A + proton + 1,2-diisotetradecanoyl-sn-glycerol 3-phosphate (12-methyl-tridecanoyl, iso-C14) in the cytosol. isotetradecanoyl-1-acylglycerol-3-phosphate O-acyltransferase (EC 2.3.1.51), encoded by Shigella_sonnei_3226_85__.RAST.CDS.4159. MetaNetX MNXR28673.
- CTP + proton + 1,2-diisotetradecanoyl-sn-glycerol 3-phosphate (12-methyl-tridecanoyl, iso-C14) -> CDP-1,2-diisotetradecanoylglycerol (12-methyl-tridecanoyl, iso-C14) + Diphosphate in the cytosol. isotetradecanoyl-phosphatidate cytidylyltransferase (EC 2.7.7.41), encoded by Shigella_sonnei_3226_85__.RAST.CDS.557 or Shigella_sonnei_3226_85__.RAST.CDS.2483. MetaNetX MNXR80503.
- CDP-1,2-diisotetradecanoylglycerol (12-methyl-tridecanoyl, iso-C14) + Glycerol 3-phosphate -> CMP + proton + Phosphatidylglycerophosphate (12-methyltridecanoyl, iso-C14) in the cytosol. isotetradecanoyl-CDPdiacylglycerolsn-glycerol-3-phosphate 3-phosphatidyltransferase (EC 2.7.8.5), encoded by Shigella_sonnei_3226_85__.RAST.CDS.1791. MetaNetX MNXR28718.
- Water + Phosphatidylglycerophosphate (12-methyltridecanoyl, iso-C14) -> Phosphatidylglycerol (12-methyltridecanoyl, iso-C14) + hydrogenphosphate in the cytosol. isotetradecanoyl-Phosphatidylglycerophosphate phosphohydrolase (EC 3.1.3.27), encoded by Shigella_sonnei_3226_85__.RAST.CDS.836 or (Shigella_sonnei_3226_85__.RAST.CDS.2638 or Shigella_sonnei_3226_85__.RAST.CDS.2639). MetaNetX MNXR28724.
- CDP-1,2-diisotetradecanoylglycerol (12-methyl-tridecanoyl, iso-C14) + L-serine -> CMP + proton + Phosphatidylserine (12-methyl-tridecanoyl, iso-C14) in the cytosol. isotetradecanoyl-CDPdiacylglycerol-serine O-phosphatidyltransferase (EC 2.7.8.8), encoded by Shigella_sonnei_3226_85__.RAST.CDS.3664. MetaNetX MNXR28685.
- proton + Phosphatidylserine (12-methyl-tridecanoyl, iso-C14) -> Carbon dioxide + Phosphatidylethanolamine (12-methyl-tridecanoyl, iso-C14) in the cytosol. isotetradecanoyl-phosphatidylserine decarboxylase (EC 4.1.1.65), encoded by Shigella_sonnei_3226_85__.RAST.CDS.66. MetaNetX MNXR28691.
- Glycerol 3-phosphate + proton + fa3coa,Iso-C15:0 CoA Isopentadecanoyl-CoA -> 1-isopentadecanoyl-sn-glycerol 3-phosphate (13-methyl-tetradecanoyl, iso-C15) + Coenzyme A in the cytosol. isopentadecanoyl-glycerol-3-phosphate O-acyltransferase (EC 2.3.1.15), encoded by Shigella_sonnei_3226_85__.RAST.CDS.5261 or (Shigella_sonnei_3226_85__.RAST.CDS.4199 and Shigella_sonnei_3226_85__.RAST.CDS.1681). MetaNetX MNXR28665.
- 1-isopentadecanoyl-sn-glycerol 3-phosphate (13-methyl-tetradecanoyl, iso-C15) + fa3coa,Iso-C15:0 CoA Isopentadecanoyl-CoA -> Coenzyme A + proton + 1,2-diisopentadecanoyl-sn-glycerol 3-phosphate (13-methyl-tetradecanoyl, iso-C15) in the cytosol. isopentadecanoyl-1-acylglycerol-3-phosphate O-acyltransferase (EC 2.3.1.51), encoded by Shigella_sonnei_3226_85__.RAST.CDS.4159. MetaNetX MNXR28674.
- CTP + proton + 1,2-diisopentadecanoyl-sn-glycerol 3-phosphate (13-methyl-tetradecanoyl, iso-C15) -> CDP-1,2-diisopentadecanoylglycerol (13-methyl-tetradecanoyl, iso-C15) + Diphosphate in the cytosol. isopentadecanoyl-phosphatidate cytidylyltransferase (EC 2.7.7.41), encoded by Shigella_sonnei_3226_85__.RAST.CDS.2483 or Shigella_sonnei_3226_85__.RAST.CDS.557. MetaNetX MNXR80504.
- CDP-1,2-diisopentadecanoylglycerol (13-methyl-tetradecanoyl, iso-C15) + Glycerol 3-phosphate -> CMP + proton + Phosphatidylglycerophosphate (13-methyltetradecanoyl, iso-C15) in the cytosol. isopentadecanoyl-CDPdiacylglycerolsn-glycerol-3-phosphate 3-phosphatidyltransferase (EC 2.7.8.5), encoded by Shigella_sonnei_3226_85__.RAST.CDS.1791. MetaNetX MNXR28719.
- Water + Phosphatidylglycerophosphate (13-methyltetradecanoyl, iso-C15) -> Phosphatidylglycerol (13-methyltetradecanoyl, iso-C15) + hydrogenphosphate in the cytosol. isopentadecanoyl-Phosphatidylglycerophosphate phosphohydrolase (EC 3.1.3.27), encoded by Shigella_sonnei_3226_85__.RAST.CDS.836 or (Shigella_sonnei_3226_85__.RAST.CDS.2638 or Shigella_sonnei_3226_85__.RAST.CDS.2639). MetaNetX MNXR28725.
- CDP-1,2-diisopentadecanoylglycerol (13-methyl-tetradecanoyl, iso-C15) + L-serine -> CMP + proton + Phosphatidylserine (13-methyl-tetradecanoyl, iso-C15) in the cytosol. isopentadecanoyl-CDPdiacylglycerol-serine O-phosphatidyltransferase (EC 2.7.8.8), encoded by Shigella_sonnei_3226_85__.RAST.CDS.3664. MetaNetX MNXR28686.
- proton + Phosphatidylserine (13-methyl-tetradecanoyl, iso-C15) -> Carbon dioxide + Phosphatidylethanolamine (13-methyl-tetradecanoyl, iso-C15) in the cytosol. isopentadecanoyl-phosphatidylserine decarboxylase (EC 4.1.1.65), encoded by Shigella_sonnei_3226_85__.RAST.CDS.66. MetaNetX MNXR28692.
- Glycerol 3-phosphate + proton + fa6coa,Iso-C16:0 CoA Isohexadecanoyl-CoA -> 1-isohexadecanoyl-sn-glycerol 3-phosphate (14-methyl-pentadecanoyl, iso-C16) + Coenzyme A in the cytosol. isohexadecanoyl-glycerol-3-phosphate O-acyltransferase (EC 2.3.1.15), encoded by Shigella_sonnei_3226_85__.RAST.CDS.5261 or (Shigella_sonnei_3226_85__.RAST.CDS.4199 and Shigella_sonnei_3226_85__.RAST.CDS.1681). MetaNetX MNXR28667.
- 1-isohexadecanoyl-sn-glycerol 3-phosphate (14-methyl-pentadecanoyl, iso-C16) + fa6coa,Iso-C16:0 CoA Isohexadecanoyl-CoA -> Coenzyme A + proton + 1,2-diisohexadecanoyl-sn-glycerol 3-phosphate (14-methyl-pentadecanoyl, iso-C16) in the cytosol. isohexadecanoyl-1-acylglycerol-3-phosphate O-acyltransferase (EC 2.3.1.51), encoded by Shigella_sonnei_3226_85__.RAST.CDS.4159. MetaNetX MNXR28676.
- CTP + proton + 1,2-diisohexadecanoyl-sn-glycerol 3-phosphate (14-methyl-pentadecanoyl, iso-C16) -> CDP-1,2-diisohexadecanoylglycerol (14-methyl-pentadecanoyl, iso-C16) + Diphosphate in the cytosol. isohexadecanoyl-phosphatidate cytidylyltransferase (EC 2.7.7.41), encoded by Shigella_sonnei_3226_85__.RAST.CDS.557 or Shigella_sonnei_3226_85__.RAST.CDS.2483. MetaNetX MNXR80506.
- CDP-1,2-diisohexadecanoylglycerol (14-methyl-pentadecanoyl, iso-C16) + Glycerol 3-phosphate -> CMP + proton + Phosphatidylglycerophosphate (14-methylpentadecanoyl, iso-C16) in the cytosol. isohexadecanoyl-CDPdiacylglycerolsn-glycerol-3-phosphate 3-phosphatidyltransferase (EC 2.7.8.5), encoded by Shigella_sonnei_3226_85__.RAST.CDS.1791. MetaNetX MNXR28721.
- Water + Phosphatidylglycerophosphate (14-methylpentadecanoyl, iso-C16) -> Phosphatidylglycerol (14-methylpentadecanoyl, iso-C16) + hydrogenphosphate in the cytosol. isohexadecanoyl-Phosphatidylglycerophosphate phosphohydrolase (EC 3.1.3.27), encoded by Shigella_sonnei_3226_85__.RAST.CDS.836 or (Shigella_sonnei_3226_85__.RAST.CDS.2639 or Shigella_sonnei_3226_85__.RAST.CDS.2638). MetaNetX MNXR28727.
- CDP-1,2-diisohexadecanoylglycerol (14-methyl-pentadecanoyl, iso-C16) + L-serine -> CMP + proton + Phosphatidylserine (14-methyl-pentadecanoyl, iso-C16) in the cytosol. isohexadecanoyl-CDPdiacylglycerol-serine O-phosphatidyltransferase (EC 2.7.8.8), encoded by Shigella_sonnei_3226_85__.RAST.CDS.3664. MetaNetX MNXR28688.
- proton + Phosphatidylserine (14-methyl-pentadecanoyl, iso-C16) -> Carbon dioxide + Phosphatidylethanolamine (14-methyl-pentadecanoyl, iso-C16) in the cytosol. isohexadecanoyl-phosphatidylserine decarboxylase (EC 4.1.1.65), encoded by Shigella_sonnei_3226_85__.RAST.CDS.66. MetaNetX MNXR28694.
- Glycerol 3-phosphate + fa11coa, Iso-C17:0 CoA Isoheptadecanoyl-CoA -> 1-isoheptadecanoyl-sn-glycerol 3-phosphate (15-methyl-hexadecanoyl, iso-C17) + Coenzyme A in the cytosol. isoheptadecanoyl-glycerol-3-phosphate O-acyltransferase (EC 2.3.1.15), encoded by Shigella_sonnei_3226_85__.RAST.CDS.5261 or (Shigella_sonnei_3226_85__.RAST.CDS.1681 and Shigella_sonnei_3226_85__.RAST.CDS.4199). MetaNetX MNXR28662.
- 1-isoheptadecanoyl-sn-glycerol 3-phosphate (15-methyl-hexadecanoyl, iso-C17) + fa11coa, Iso-C17:0 CoA Isoheptadecanoyl-CoA -> Coenzyme A + 1,2-diisoheptadecanoyl-sn-glycerol 3-phosphate (15-methyl-hexadecanoyl, iso-C17) in the cytosol. isoheptadecanoyl-1-acylglycerol-3-phosphate O-acyltransferase (EC 2.3.1.51), encoded by Shigella_sonnei_3226_85__.RAST.CDS.4159. MetaNetX MNXR28672.
- CTP + proton + 1,2-diisoheptadecanoyl-sn-glycerol 3-phosphate (15-methyl-hexadecanoyl, iso-C17) -> CDP-1,2-diisoheptadecanoylglycerol (15-methyl-hexadecanoyl, iso-C17) + Diphosphate in the cytosol. isoheptadecanoyl-phosphatidate cytidylyltransferase (EC 2.7.7.41), encoded by Shigella_sonnei_3226_85__.RAST.CDS.557 or Shigella_sonnei_3226_85__.RAST.CDS.2483. MetaNetX MNXR80501.
- CDP-1,2-diisoheptadecanoylglycerol (15-methyl-hexadecanoyl, iso-C17) + Glycerol 3-phosphate -> CMP + proton + Phosphatidylglycerophosphate (15-methyl-hexadecanoyl, iso-C17) in the cytosol. isoheptadecanoyl-CDPdiacylglycerolsn-glycerol-3-phosphate 3-phosphatidyltransferase (EC 2.7.8.5), encoded by Shigella_sonnei_3226_85__.RAST.CDS.1791. MetaNetX MNXR28716.
- Water + Phosphatidylglycerophosphate (15-methyl-hexadecanoyl, iso-C17) -> Phosphatidylglycerol (15-methyl-hexadecanoyl, iso-C17) + hydrogenphosphate in the cytosol. isoheptadecanoyl-Phosphatidylglycerophosphate phosphohydrolase (EC 3.1.3.27), encoded by Shigella_sonnei_3226_85__.RAST.CDS.836 or (Shigella_sonnei_3226_85__.RAST.CDS.2638 or Shigella_sonnei_3226_85__.RAST.CDS.2639). MetaNetX MNXR28722.
- CDP-1,2-diisoheptadecanoylglycerol (15-methyl-hexadecanoyl, iso-C17) + L-serine -> CMP + proton + Phosphatidylserine (15-methyl-hexadecanoyl, iso-C17) in the cytosol. isoheptadecanoyl-CDPdiacylglycerol-serine O-phosphatidyltransferase (EC 2.7.8.8), encoded by Shigella_sonnei_3226_85__.RAST.CDS.3664. MetaNetX MNXR28683.
- proton + Phosphatidylserine (15-methyl-hexadecanoyl, iso-C17) -> Carbon dioxide + Phosphatidylethanolamine (15-methyl-hexadecanoyl, iso-C17) in the cytosol. isoheptadecanoyl-phosphatidylserine decarboxylase (EC 4.1.1.65), encoded by Shigella_sonnei_3226_85__.RAST.CDS.66. MetaNetX MNXR28689.
- Glycerol 3-phosphate + Nicotinamide adenine dinucleotide <-> Dihydroxyacetone phosphate + proton + Nicotinamide adenine dinucleotide - reduced in the cytosol. Glycerol-3-Phosphate Dehydrogenase (NAD) (EC 1.1.1.94), encoded by Shigella_sonnei_3226_85__.RAST.CDS.4867. MetaNetX MNXR2438.
- Dihydroxyacetone phosphate + Water -> glycerone + hydrogenphosphate in the cytosol. Alkaline Phosphatase (EC 3.1.3.1), encoded by Shigella_sonnei_3226_85__.RAST.CDS.780 or Shigella_sonnei_3226_85__.RAST.CDS.779. MetaNetX MNXR662.
- Glycerol 3-phosphate + Nicotinamide adenine dinucleotide phosphate -> Dihydroxyacetone phosphate + proton + Nicotinamide adenine dinucleotide phosphate - reduced in the cytosol. glycerol-3-phosphate dehydrogenase (NADP) (EC 1.1.1.94), encoded by Shigella_sonnei_3226_85__.RAST.CDS.4867. Rhea 11099; KEGG R00844; MetaNetX MNXR99877.
- Glycerol 3-phosphate + Ubiquinone-8 -> Dihydroxyacetone phosphate + Ubiquinol-8 in the cytosol. glycerol-3-phosphate dehydrogenase (ubiquinone-8) (EC 1.1.99.5), encoded by (Shigella_sonnei_3226_85__.RAST.CDS.4586 or Shigella_sonnei_3226_85__.RAST.CDS.4585) or (Shigella_sonnei_3226_85__.RAST.CDS.3131 and Shigella_sonnei_3226_85__.RAST.CDS.3130). MetaNetX MNXR69074.
- Glycerol 3-phosphate + Menaquinone 8 -> Dihydroxyacetone phosphate + Menaquinol 8 in the cytosol. glycerol-3-phosphate dehydrogenase (menaquinone-8) (EC 1.1.99.5), encoded by (Shigella_sonnei_3226_85__.RAST.CDS.4586 or Shigella_sonnei_3226_85__.RAST.CDS.4585) or (Shigella_sonnei_3226_85__.RAST.CDS.3131 and Shigella_sonnei_3226_85__.RAST.CDS.3130). MetaNetX MNXR26706.
- 2-Demethylmenaquinone 8 + Glycerol 3-phosphate -> 2-Demethylmenaquinol 8 + Dihydroxyacetone phosphate in the cytosol. glycerol-3-phosphate dehydrogenase (demethylmenaquinone-8) (EC 1.1.99.5), encoded by (Shigella_sonnei_3226_85__.RAST.CDS.4586 or Shigella_sonnei_3226_85__.RAST.CDS.4585) or (Shigella_sonnei_3226_85__.RAST.CDS.3130 and Shigella_sonnei_3226_85__.RAST.CDS.3131). MetaNetX MNXR69075.
- Flavin adenine dinucleotide oxidized + Glycerol 3-phosphate -> Dihydroxyacetone phosphate + Flavin adenine dinucleotide reduced in the cytosol. glycerol 3 phosphate dehydrogenase FAD irreversible, encoded by Shigella_sonnei_3226_85__.RAST.CDS.3131 or (Shigella_sonnei_3226_85__.RAST.CDS.4586 or Shigella_sonnei_3226_85__.RAST.CDS.4585) or Shigella_sonnei_3226_85__.RAST.CDS.3130.
- CDP-1,2-ditetradecanoylglycerol + L-serine -> CMP + proton + phosphatidylserine (ditetradecanoyl, n-C14:0) in the cytosol. Phosphatidylserine syntase (n-C14:0) (EC 2.7.8.8), encoded by Shigella_sonnei_3226_85__.RAST.CDS.3664. MetaNetX MNXR69813.
- proton + phosphatidylserine (ditetradecanoyl, n-C14:0) -> Carbon dioxide + phosphatidylethanolamine (ditetradecanoyl, n-C14:0) in the cytosol. Phosphatidylserine decarboxylase (n-C14:0) (EC 4.1.1.65), encoded by Shigella_sonnei_3226_85__.RAST.CDS.66. MetaNetX MNXR69802.
- 1,2-Diacyl-sn-glycerol (didodecanoyl, n-C12:0) + ATP -> ADP + proton + 1,2-didodecanoyl-sn-glycerol 3-phosphate in the cytosol. diacylglycerol kinase (n-C12:0) (EC 2.7.1.107), encoded by Shigella_sonnei_3226_85__.RAST.CDS.5262. MetaNetX MNXR94179.
- 1,2-Diacyl-sn-glycerol (ditetradecanoyl, n-C14:0) + ATP -> ADP + proton + 1,2-ditetradecanoyl-sn-glycerol 3-phosphate in the cytosol. diacylglycerol kinase (n-C14:0) (EC 2.7.1.107), encoded by Shigella_sonnei_3226_85__.RAST.CDS.5262. MetaNetX MNXR94180.
- 1,2-Diacyl-sn-glycerol (ditetradec-7-enoyl, n-C14:1) + ATP -> ADP + proton + 1,2-ditetradec-7-enoyl-sn-glycerol 3-phosphate in the cytosol. diacylglycerol kinase (n-C14:1) (EC 2.7.1.107), encoded by Shigella_sonnei_3226_85__.RAST.CDS.5262. MetaNetX MNXR94181.
- 1,2-Diacyl-sn-glycerol (dihexadecanoyl, n-C16:0) + ATP -> ADP + proton + 1,2-dihexadecanoyl-sn-glycerol 3-phosphate in the cytosol. diacylglycerol kinase (n-C16:0) (EC 2.7.1.107), encoded by Shigella_sonnei_3226_85__.RAST.CDS.5262. MetaNetX MNXR82117.
- 1,2-Diacyl-sn-glycerol (dihexadec-9-enoyl, n-C16:1) + ATP -> ADP + proton + 1,2-dihexadec-9-enoyl-sn-glycerol 3-phosphate in the cytosol. diacylglycerol kinase (n-C16:1) (EC 2.7.1.107), encoded by Shigella_sonnei_3226_85__.RAST.CDS.5262. MetaNetX MNXR94182.
- 1,2-Diacyl-sn-glycerol (dioctadecanoyl, n-C18:0) + ATP -> ADP + proton + 1,2-dioctadecanoyl-sn-glycerol 3-phosphate in the cytosol. diacylglycerol kinase (n-C18:0) (EC 2.7.1.107), encoded by Shigella_sonnei_3226_85__.RAST.CDS.5262. MetaNetX MNXR94183.
- 1,2-Diacyl-sn-glycerol (dioctadec-11-enoyl, n-C18:1) + ATP -> ADP + proton + 1,2-dioctadec-11-enoyl-sn-glycerol 3-phosphate in the cytosol. diacylglycerol kinase (n-C18:1) (EC 2.7.1.107), encoded by Shigella_sonnei_3226_85__.RAST.CDS.5262. MetaNetX MNXR94184.
- sn-Glycero-3-phosphocholine + Water -> Choline + Glycerol 3-phosphate + proton in the cytosol. Glycerophosphodiester Phosphodiesterase (Glycerophosphocholine) (EC 3.1.4.2, 3.1.4.46), encoded by Shigella_sonnei_3226_85__.RAST.CDS.4732 or (Shigella_sonnei_3226_85__.RAST.CDS.3127 or Shigella_sonnei_3226_85__.RAST.CDS.3128). Rhea 16064; KEGG R01030; MetaNetX MNXR100410.
- 1,2-Dianteisoheptadecanoyl-sn-glycerol + ATP -> ADP + proton + 1,2-dianteisoheptadecanoyl-sn-glycerol 3-phosphate (14-methyl-hexadecanoyl, anteiso-C17) in the cytosol. anteisoheptadecanoyl-Diacylglycerol kinase (EC 2.7.1.107), encoded by Shigella_sonnei_3226_85__.RAST.CDS.5262. MetaNetX MNXR28711.
- 1,2-Dianteisopentadecanoyl-sn-glycerol + ATP -> ADP + proton + 1,2-dianteisopentadecanoyl-sn-glycerol 3-phosphate (12-methyl-tetradecanoyl, anteiso-C15) in the cytosol. anteisopentadecanoyl-Diacylglycerol kinase (EC 2.7.1.107), encoded by Shigella_sonnei_3226_85__.RAST.CDS.5262. MetaNetX MNXR28714.
- 1,2-Diisoheptadecanoyl-sn-glycerol + ATP -> ADP + proton + 1,2-diisoheptadecanoyl-sn-glycerol 3-phosphate (15-methyl-hexadecanoyl, iso-C17) in the cytosol. isoheptadecanoyl-Diacylglycerol kinase (EC 2.7.1.107), encoded by Shigella_sonnei_3226_85__.RAST.CDS.5262. MetaNetX MNXR28710.
- 1,2-Diisohexadecanoyl-sn-glycerol + ATP -> ADP + proton + 1,2-diisohexadecanoyl-sn-glycerol 3-phosphate (14-methyl-pentadecanoyl, iso-C16) in the cytosol. isohexadecanoyl-Diacylglycerol kinase (EC 2.7.1.107), encoded by Shigella_sonnei_3226_85__.RAST.CDS.5262. MetaNetX MNXR28715.
- 1,2-Diisopentadecanoyl-sn-glycerol + ATP -> ADP + proton + 1,2-diisopentadecanoyl-sn-glycerol 3-phosphate (13-methyl-tetradecanoyl, iso-C15) in the cytosol. isopentadecanoyl-Diacylglycerol kinase (EC 2.7.1.107), encoded by Shigella_sonnei_3226_85__.RAST.CDS.5262. MetaNetX MNXR28713.
- 1,2-Diisotetradecanoyl-sn-glycerol + ATP -> ADP + proton + 1,2-diisotetradecanoyl-sn-glycerol 3-phosphate (12-methyl-tridecanoyl, iso-C14) in the cytosol. isotetradecanoyl-Diacylglycerol kinase (EC 2.7.1.107), encoded by Shigella_sonnei_3226_85__.RAST.CDS.5262. MetaNetX MNXR28712.
- 1-Acyl-sn-glycero-3-phosphoethanolamine (n-C12:0) + Water -> laurate + sn-Glycero-3-phosphoethanolamine + proton in the cytosol. Lysophospholipase L1 (2-acylglycerophosphoethanolamine, n-C12:0) (EC 3.1.1.5), encoded by Shigella_sonnei_3226_85__.RAST.CDS.5078. MetaNetX MNXR94194.
- sn-Glycero-3-phosphoethanolamine + Water -> Ethanolamine + Glycerol 3-phosphate + proton in the cytosol. Glycerophosphodiester phosphodiesterase (Glycerophosphoethanolamine) (EC 3.1.4.46), encoded by Shigella_sonnei_3226_85__.RAST.CDS.4732 or (Shigella_sonnei_3226_85__.RAST.CDS.3127 or Shigella_sonnei_3226_85__.RAST.CDS.3128). MetaNetX MNXR2803.
- 1-Acyl-sn-glycero-3-phosphoethanolamine (n-C14:0) + Water -> sn-Glycero-3-phosphoethanolamine + proton + tetradecanoate (n-C14:0) in the cytosol. Lysophospholipase L1 (2-acylglycerophosphoethanolamine, n-C14:0) (EC 3.1.1.5), encoded by Shigella_sonnei_3226_85__.RAST.CDS.5078. MetaNetX MNXR3277.
- 1-Acyl-sn-glycero-3-phosphoethanolamine (n-C14:1) + Water -> sn-Glycero-3-phosphoethanolamine + proton + tetradecenoate (n-C14:1) in the cytosol. Lysophospholipase L1 (2-acylglycerophosphoethanolamine, n-C14:1) (EC 3.1.1.5), encoded by Shigella_sonnei_3226_85__.RAST.CDS.5078. MetaNetX MNXR94195.
- 1-Acyl-sn-glycero-3-phosphoethanolamine (n-C16:0) + Water -> sn-Glycero-3-phosphoethanolamine + proton + Hexadecanoate (n-C16:0) in the cytosol. Lysophospholipase L1 (2-acylglycerophosphoethanolamine, n-C16:0) (EC 3.1.1.5), encoded by Shigella_sonnei_3226_85__.RAST.CDS.5078. MetaNetX MNXR3279.
- 1-Acyl-sn-glycero-3-phosphoethanolamine (n-C16:1) + Water -> sn-Glycero-3-phosphoethanolamine + proton + Hexadecenoate (n-C16:1) in the cytosol. Lysophospholipase L1 (2-acylglycerophosphoethanolamine, n-C16:1) (EC 3.1.1.5), encoded by Shigella_sonnei_3226_85__.RAST.CDS.5078. MetaNetX MNXR94196.
- 1-Acyl-sn-glycero-3-phosphoethanolamine (n-C18:0) + Water -> sn-Glycero-3-phosphoethanolamine + proton + octadecanoate (n-C18:0) in the cytosol. Lysophospholipase L1 (2-acylglycerophosphoethanolamine, n-C18:0) (EC 3.1.1.5), encoded by Shigella_sonnei_3226_85__.RAST.CDS.5078. MetaNetX MNXR80382.
- 1-Acyl-sn-glycero-3-phosphoethanolamine (n-C18:1) + Water -> sn-Glycero-3-phosphoethanolamine + proton + octadecenoate (n-C18:1) in the cytosol. Lysophospholipase L1 (2-acylglycerophosphoethanolamine, n-C18:1) (EC 3.1.1.5), encoded by Shigella_sonnei_3226_85__.RAST.CDS.5078. MetaNetX MNXR80383.
- 1-Acyl-sn-glycero-3-phosphoglycerol (n-C12:0) + Water -> laurate + Glycerophosphoglycerol + proton in the cytosol. Lysophospholipase L1 (2-acylglycerophosphoglycerol, n-C12:0) (EC 3.1.1.5), encoded by Shigella_sonnei_3226_85__.RAST.CDS.5078. MetaNetX MNXR94197.
- Glycerophosphoglycerol + Water -> Glycerol 3-phosphate + Glycerol + proton in the cytosol. Glycerophosphodiester phosphodiesterase (Glycerophosphoglycerol) (EC 3.1.4.46), encoded by Shigella_sonnei_3226_85__.RAST.CDS.4732 or (Shigella_sonnei_3226_85__.RAST.CDS.3128 or Shigella_sonnei_3226_85__.RAST.CDS.3127). MetaNetX MNXR69183.
- 1-Acyl-sn-glycero-3-phosphoglycerol (n-C14:0) + Water -> Glycerophosphoglycerol + proton + tetradecanoate (n-C14:0) in the cytosol. Lysophospholipase L1 (2-acylglycerophosphoglycerol, n-C14:0) (EC 3.1.1.5), encoded by Shigella_sonnei_3226_85__.RAST.CDS.5078. MetaNetX MNXR94198.
- 1-Acyl-sn-glycero-3-phosphoglycerol (n-C14:1) + Water -> Glycerophosphoglycerol + proton + tetradecenoate (n-C14:1) in the cytosol. Lysophospholipase L1 (2-acylglycerophosphoglycerol, n-C14:1) (EC 3.1.1.5), encoded by Shigella_sonnei_3226_85__.RAST.CDS.5078. MetaNetX MNXR94199.
- 1-Acyl-sn-glycero-3-phosphoglycerol (n-C16:0) + Water -> Glycerophosphoglycerol + proton + Hexadecanoate (n-C16:0) in the cytosol. Lysophospholipase L1 (2-acylglycerophosphoglycerol, n-C16:0) (EC 3.1.1.5), encoded by Shigella_sonnei_3226_85__.RAST.CDS.5078. MetaNetX MNXR94200.
- 1-Acyl-sn-glycero-3-phosphoglycerol (n-C16:1) + Water -> Glycerophosphoglycerol + proton + Hexadecenoate (n-C16:1) in the cytosol. Lysophospholipase L1 (2-acylglycerophosphoglycerol, n-C16:1) (EC 3.1.1.5), encoded by Shigella_sonnei_3226_85__.RAST.CDS.5078. MetaNetX MNXR94201.
- 1-Acyl-sn-glycero-3-phosphoglycerol (n-C18:0) + Water -> Glycerophosphoglycerol + proton + octadecanoate (n-C18:0) in the cytosol. Lysophospholipase L1 (2-acylglycerophosphoglycerol, n-C18:0) (EC 3.1.1.5), encoded by Shigella_sonnei_3226_85__.RAST.CDS.5078. MetaNetX MNXR94202.
- 1-Acyl-sn-glycero-3-phosphoglycerol (n-C18:1) + Water -> Glycerophosphoglycerol + proton + octadecenoate (n-C18:1) in the cytosol. Lysophospholipase L1 (2-acylglycerophosphoglycerol, n-C18:1) (EC 3.1.1.5), encoded by Shigella_sonnei_3226_85__.RAST.CDS.5078. MetaNetX MNXR69346.
- 2-dodecanoyl-sn-glycerol 3-phosphate + Water -> laurate + Glycerol 3-phosphate + 2 proton in the cytosol. Lysophospholipase L2 (2-acylglycerophosphotidate, n-C12:0) (EC 3.1.1.5), encoded by Shigella_sonnei_3226_85__.RAST.CDS.5078. MetaNetX MNXR69347.
- 2-tetradecanoyl-sn-glycerol 3-phosphate + Water -> Glycerol 3-phosphate + 2 proton + tetradecanoate (n-C14:0) in the cytosol. Lysophospholipase L2 (2-acylglycerophosphotidate, n-C14:0) (EC 3.1.1.5), encoded by Shigella_sonnei_3226_85__.RAST.CDS.5078. MetaNetX MNXR69348.
- 2-tetradec-7-enoyl-sn-glycerol 3-phosphate + Water -> Glycerol 3-phosphate + 2 proton + tetradecenoate (n-C14:1) in the cytosol. Lysophospholipase L2 (2-acylglycerophosphotidate, n-C14:1) (EC 3.1.1.5), encoded by Shigella_sonnei_3226_85__.RAST.CDS.5078. MetaNetX MNXR69349.
- 2-hexadecanoyl-sn-glycerol 3-phosphate + Water -> Glycerol 3-phosphate + 2 proton + Hexadecanoate (n-C16:0) in the cytosol. Lysophospholipase L2 (2-acylglycerophosphotidate, n-C16:0) (EC 3.1.1.5), encoded by Shigella_sonnei_3226_85__.RAST.CDS.5078. MetaNetX MNXR83224.
- 2-hexadec-9-enoyl-sn-glycerol 3-phosphate + Water -> Glycerol 3-phosphate + 2 proton + Hexadecenoate (n-C16:1) in the cytosol. Lysophospholipase L2 (2-acylglycerophosphotidate, n-C16:1) (EC 3.1.1.5), encoded by Shigella_sonnei_3226_85__.RAST.CDS.5078. MetaNetX MNXR80385.
- 2-octadecanoyl-sn-glycerol 3-phosphate + Water -> Glycerol 3-phosphate + 2 proton + octadecanoate (n-C18:0) in the cytosol. Lysophospholipase L2 (2-acylglycerophosphotidate, n-C18:0) (EC 3.1.1.5), encoded by Shigella_sonnei_3226_85__.RAST.CDS.5078. MetaNetX MNXR83225.
- 2-octadec-11-enoyl-sn-glycerol 3-phosphate + Water -> Glycerol 3-phosphate + 2 proton + octadecenoate (n-C18:1) in the cytosol. Lysophospholipase L2 (2-acylglycerophosphotidate, n-C18:1) (EC 3.1.1.5), encoded by Shigella_sonnei_3226_85__.RAST.CDS.5078. MetaNetX MNXR69352.
- 2-Acyl-sn-glycero-3-phosphoethanolamine (n-C12:0) + Water -> laurate + sn-Glycero-3-phosphoethanolamine + proton in the cytosol. Lysophospholipase L2 (2-acylglycerophosphoethanolamine, n-C12:0) (EC 3.1.1.5), encoded by Shigella_sonnei_3226_85__.RAST.CDS.5078. MetaNetX MNXR94217.
- 2-Acyl-sn-glycero-3-phosphoethanolamine (n-C14:0) + Water -> sn-Glycero-3-phosphoethanolamine + proton + tetradecanoate (n-C14:0) in the cytosol. Lysophospholipase L2 (2-acylglycerophosphoethanolamine, n-C14:0) (EC 3.1.1.5), encoded by Shigella_sonnei_3226_85__.RAST.CDS.5078. MetaNetX MNXR3312.
- 2-Acyl-sn-glycero-3-phosphoethanolamine (n-C14:1) + Water -> sn-Glycero-3-phosphoethanolamine + proton + tetradecenoate (n-C14:1) in the cytosol. Lysophospholipase L2 (2-acylglycerophosphoethanolamine, n-C14:1) (EC 3.1.1.5), encoded by Shigella_sonnei_3226_85__.RAST.CDS.5078. MetaNetX MNXR94218.
- 2-Acyl-sn-glycero-3-phosphoethanolamine (n-C16:0) + Water -> sn-Glycero-3-phosphoethanolamine + proton + Hexadecanoate (n-C16:0) in the cytosol. Lysophospholipase L2 (2-acylglycerophosphoethanolamine, n-C16:0) (EC 3.1.1.5), encoded by Shigella_sonnei_3226_85__.RAST.CDS.5078. MetaNetX MNXR69370.
- 2-Acyl-sn-glycero-3-phosphoethanolamine (n-C16:1) + Water -> sn-Glycero-3-phosphoethanolamine + proton + Hexadecenoate (n-C16:1) in the cytosol. Lysophospholipase L2 (2-acylglycerophosphoethanolamine, n-C16:1) (EC 3.1.1.5), encoded by Shigella_sonnei_3226_85__.RAST.CDS.5078. MetaNetX MNXR94219.
- 2-Acyl-sn-glycero-3-phosphoethanolamine (n-C18:0) + Water -> sn-Glycero-3-phosphoethanolamine + proton + octadecanoate (n-C18:0) in the cytosol. Lysophospholipase L2 (2-acylglycerophosphoethanolamine, n-C18:0) (EC 3.1.1.5), encoded by Shigella_sonnei_3226_85__.RAST.CDS.5078. MetaNetX MNXR69371.
- 2-Acyl-sn-glycero-3-phosphoethanolamine (n-C18:1) + Water -> sn-Glycero-3-phosphoethanolamine + proton + octadecenoate (n-C18:1) in the cytosol. Lysophospholipase L2 (2-acylglycerophosphoethanolamine, n-C18:1) (EC 3.1.1.5), encoded by Shigella_sonnei_3226_85__.RAST.CDS.5078. MetaNetX MNXR94220.
- 2-Acyl-sn-glycero-3-phosphoglycerol (n-C12:0) + Water -> laurate + Glycerophosphoglycerol + proton in the cytosol. Lysophospholipase L2 (2-acylglycerophosphoglycerol, n-C12:0) (EC 3.1.1.5), encoded by Shigella_sonnei_3226_85__.RAST.CDS.5078. MetaNetX MNXR94221.
- 2-Acyl-sn-glycero-3-phosphoglycerol (n-C14:0) + Water -> Glycerophosphoglycerol + proton + tetradecanoate (n-C14:0) in the cytosol. Lysophospholipase L2 (2-acylglycerophosphoglycerol, n-C14:0) (EC 3.1.1.5), encoded by Shigella_sonnei_3226_85__.RAST.CDS.5078. MetaNetX MNXR94222.
- 2-Acyl-sn-glycero-3-phosphoglycerol (n-C14:1) + Water -> Glycerophosphoglycerol + proton + tetradecenoate (n-C14:1) in the cytosol. Lysophospholipase L2 (2-acylglycerophosphoglycerol, n-C14:1) (EC 3.1.1.5), encoded by Shigella_sonnei_3226_85__.RAST.CDS.5078. MetaNetX MNXR94223.
- 2-Acyl-sn-glycero-3-phosphoglycerol (n-C16:0) + Water -> Glycerophosphoglycerol + proton + Hexadecanoate (n-C16:0) in the cytosol. Lysophospholipase L2 (2-acylglycerophosphoglycerol, n-C16:0) (EC 3.1.1.5), encoded by Shigella_sonnei_3226_85__.RAST.CDS.5078. MetaNetX MNXR94224.
- 2-Acyl-sn-glycero-3-phosphoglycerol (n-C16:1) + Water -> Glycerophosphoglycerol + proton + Hexadecenoate (n-C16:1) in the cytosol. Lysophospholipase L2 (2-acylglycerophosphoglycerol, n-C16:1) (EC 3.1.1.5), encoded by Shigella_sonnei_3226_85__.RAST.CDS.5078. MetaNetX MNXR94225.
- 2-Acyl-sn-glycero-3-phosphoglycerol (n-C18:0) + Water -> Glycerophosphoglycerol + proton + octadecanoate (n-C18:0) in the cytosol. Lysophospholipase L2 (2-acylglycerophosphoglycerol, n-C18:0) (EC 3.1.1.5), encoded by Shigella_sonnei_3226_85__.RAST.CDS.5078. MetaNetX MNXR94226.
- 2-Acyl-sn-glycero-3-phosphoglycerol (n-C18:1) + Water -> Glycerophosphoglycerol + proton + octadecenoate (n-C18:1) in the cytosol. Lysophospholipase L2 (2-acylglycerophosphoglycerol, n-C18:1) (EC 3.1.1.5), encoded by Shigella_sonnei_3226_85__.RAST.CDS.5078. MetaNetX MNXR94227.